D-ribose degradation in Xanthomonas populi

Class: Carbohydrate metabolism. Proteins placed by automatic annotation (unreviewed entries).

Sub-pathway: D-ribose 5-phosphate from beta-D-ribopyranose
Step 2 of 2: ribokinase (EC 2.7.1.15). Genes: rbsK (XpopCFBP1817_06080, A0A2S7EUS2)
  D-ribose + ATP = D-ribose 5-phosphate + ADP + H(+) [RHEA:13697]
